Pathway: Phagosome - Cryptococcus deuterogattii
KEGG pathway cdeu04145
Organism: Cryptococcus deuterogattii (Eukaryotes > Fungi > Basidiomycetes > Tremellomycetes)
Genes are placed on KEGG's reference pathway by orthology. The organism may not use every step.
Class: Cellular Processes > Transport and catabolism

Interactions and regulation (reference wiring, genes placed by orthology)
* The complex of CNBG_1653 [DYNC1H]/CNBG_2643 [DYNC1I]/CNBG_1391 [DYNC1LI] + CNBG_3206 [RAB7A] binds the complex of CNBG_0187 [TUBA] + CNBG_3361 [TUBB]/CNBG_4724 [TUBB].
* CNBG_0187 [TUBA] binds CNBG_3361 [TUBB]/CNBG_4724 [TUBB].

Genes
* CNBG_1736: syntaxin 18 [K08492]
* CNBG_0761: vesicle transporter SEC22 [K08517]
* CNBG_9144: phosphatidylinositol 3-kinase [K00914; EC 2.7.1.137]
* CNBG_5311: vacuolar protein sorting-associated protein 27 [K12182]
* CNBG_4037: V-type proton ATPase catalytic subunit A [K02145; EC 7.1.2.2]
* CNBG_2623: V-type proton ATPase subunit B [K02147]
* CNBG_3918: V-type H+-transporting ATPase subunit C [K02148]
* CNBG_3666: V-type H+-transporting ATPase subunit D [K02149]
* CNBG_1336: V-type H+-transporting ATPase subunit E [K02150]
* CNBG_1849: V-type proton ATPase subunit F [K02151]
* CNBG_9173: V-type ATPase G subunit [K02152]
* CNBG_9482: V-type proton ATPase subunit E [K02153]
* CNBG_0676: V-type H+-transporting ATPase subunit I [K02154]
* CNBG_1462: V-type H+-transporting ATPase subunit AC39 [K02146]
* CNBG_1215: V-type H+-transporting ATPase 54 kDa subunit [K02144]
* CNBG_0288: V-type proton ATPase proteolipid subunit 2 [K02155]
* CNBG_2956: V-type proton ATPase proteolipid subunit [K02155]
* CNBG_5649: uncharacterized protein [K03661]
* CNBG_3206: RAB small monomeric GTPase [K07897; EC 3.6.5.2]
* CNBG_1653: dynein heavy chain 1 cytosolic [K10413]
* CNBG_2643: dynein intermediate chain cytosolic [K10415]
* CNBG_1391: dynein light intermediate chain 1 cytosolic [K10416]
* CNBG_0187: tubulin alpha-1A chain [K07374]
* CNBG_3361: beta-tubulin [K07375]
* CNBG_4724: tubulin beta [K07375]
* CNBG_9063: 1-phosphatidylinositol-3-phosphate 5-kinase [K00921; EC 2.7.1.150]
* CNBG_9528: uncharacterized protein [K00921; EC 2.7.1.150]
* CNBG_6170: uncharacterized protein [K10089]
* CNBG_2521: protein transporter SEC61 subunit alpha [K10956]
* CNBG_5104: protein transporter SEC61 subunit beta [K09481]
* CNBG_0487: protein translocase SEC61 complex gamma subunit archaeal and eukaryotic [K07342]
* CNBG_4198: calnexin [K08054]
* CNBG_3532: rho family protein [K04392]
* CNBG_4740: rho family protein [K04392]
